# Lipopolysaccharide biosynthesis - Capnocytophaga gingivalis
KEGG pathway cgh00540
Organism: Capnocytophaga gingivalis (Prokaryotes > Bacteria > Bacteroidota > Capnocytophaga)
Genes are placed on KEGG's reference pathway by orthology. The organism may not use every step.
Class: Metabolism > Glycan biosynthesis and metabolism

[KDO2-lipid A biosynthesis, Raetz pathway, LpxL-LpxM type (module M00060, partly present)]
(1) UDP-N-acetyl-alpha-D-glucosamine => UDP-3-O-(3-hydroxytetradecanoyl)-N-acetylglucosamine. (3R)-3-Hydroxytetradecanoyl-[acyl-carrier protein] + UDP-N-acetyl-alpha-D-glucosamine <=> Acyl-carrier protein + UDP-3-O-(3-hydroxytetradecanoyl)-N-acetylglucosamine (R04567, EC 2.3.1.129). Catalysed by UDP-N-acetylglucosamine acyltransferase: CGC50_03065.
(2) UDP-3-O-(3-hydroxytetradecanoyl)-N-acetylglucosamine => UDP-3-O-(3-hydroxytetradecanoyl)-D-glucosamine. UDP-3-O-(3-hydroxytetradecanoyl)-N-acetylglucosamine + H2O <=> UDP-3-O-(3-hydroxytetradecanoyl)-D-glucosamine + Acetate (R04587, EC 3.5.1.108). Catalysed by UDP-3-O-[3-hydroxymyristoyl] N-acetylglucosamine deacetylase / 3-hydroxyacyl-[acyl-carrier-protein] dehydratase: CGC50_03060.
(3) UDP-3-O-(3-hydroxytetradecanoyl)-D-glucosamine => UDP-2,3-bis(3-hydroxytetradecanoyl)glucosamine. UDP-3-O-(3-hydroxytetradecanoyl)-D-glucosamine + (3R)-3-Hydroxytetradecanoyl-[acyl-carrier protein] <=> UDP-2,3-bis(3-hydroxytetradecanoyl)glucosamine + Acyl-carrier protein (R04550, EC 2.3.1.191). Catalysed by UDP-3-O-[3-hydroxymyristoyl] glucosamine N-acyltransferase: CGC50_13470, lpxD (CGC50_03050).
(4) UDP-2,3-bis(3-hydroxytetradecanoyl)glucosamine => Lipid X. UDP-2,3-bis(3-hydroxytetradecanoyl)glucosamine + H2O <=> UMP + Lipid X (R04549, EC 3.6.1.54). Catalysed by UDP-2,3-diacylglucosamine hydrolase: CGC50_05595.
(5) UDP-2,3-bis(3-hydroxytetradecanoyl)glucosamine + Lipid X => Lipid A disaccharide. UDP-2,3-bis(3-hydroxytetradecanoyl)glucosamine + Lipid X <=> UDP + Lipid A disaccharide (R04606, EC 2.4.1.182). Catalysed by lipid-A-disaccharide synthase: CGC50_03910.
(6) Lipid A disaccharide => 2,3,2'3'-Tetrakis(3-hydroxytetradecanoyl)-D-glucosaminyl-1,6-beta-D-glucosamine 1,4'-bisphosphate. ATP + Lipid A disaccharide <=> ADP + 2,3,2'3'-Tetrakis(3-hydroxytetradecanoyl)-D-glucosaminyl-1,6-beta-D-glucosamine 1,4'-bisphosphate (R04657, EC 2.7.1.130). Catalysed by tetraacyldisaccharide 4'-kinase: lpxK (CGC50_10290).
(7) 2,3,2'3'-Tetrakis(3-hydroxytetradecanoyl)-D-glucosaminyl-1,6-beta-D-glucosamine 1,4'-bisphosphate => 3-Deoxy-D-manno-octulosonyl-lipid IV(A). 2,3,2'3'-Tetrakis(3-hydroxytetradecanoyl)-D-glucosaminyl-1,6-beta-D-glucosamine 1,4'-bisphosphate + CMP-3-deoxy-D-manno-octulosonate <=> 3-Deoxy-D-manno-octulosonyl-lipid IV(A) + CMP (R04658, EC 2.4.99.12). Catalysed by 3-deoxy-D-manno-octulosonic-acid transferase: CGC50_03165.
(8) 3-Deoxy-D-manno-octulosonyl-lipid IV(A) => KDO2-lipid IVA. 3-Deoxy-D-manno-octulosonyl-lipid IV(A) + CMP-3-deoxy-D-manno-octulosonate <=> KDO2-lipid IVA + CMP (R05074, EC 2.4.99.13). Catalysed by 3-deoxy-D-manno-octulosonic-acid transferase: CGC50_03165.
(9) KDO2-lipid IVA => Lauroyl-KDO2-lipid IV(A). Dodecanoyl-[acyl-carrier protein] + KDO2-lipid IVA <=> Lauroyl-KDO2-lipid IV(A) + Acyl-carrier protein (R05146, EC 2.3.1.241). Catalysed by Kdo2-lipid IVA lauroyltransferase/acyltransferase: CGC50_11740.
(10) Lauroyl-KDO2-lipid IV(A) => KDO2-lipid A. Reaction R05075. No gene is listed for this step.

[Further reactions]
  D-Arabinose 5-phosphate => 3-Deoxy-D-manno-octulosonate 8-phosphate. 3-Deoxy-D-manno-octulosonate 8-phosphate + Orthophosphate <=> Phosphoenolpyruvate + D-Arabinose 5-phosphate + H2O (R03254, EC 2.5.1.55). Catalysed by 2-dehydro-3-deoxyphosphooctonate aldolase (KDO 8-P synthase): CGC50_09635.
  3-Deoxy-D-manno-octulosonate 8-phosphate => 3-Deoxy-D-manno-octulosonate. 3-Deoxy-D-manno-octulosonate 8-phosphate + H2O <=> 3-Deoxy-D-manno-octulosonate + Orthophosphate (R03350, EC 3.1.3.45). Catalysed by 3-deoxy-D-manno-octulosonate 8-phosphate phosphatase (KDO 8-P phosphatase): CGC50_03845.
  3-Deoxy-D-manno-octulosonate => CMP-3-deoxy-D-manno-octulosonate. CTP + 3-Deoxy-D-manno-octulosonate <=> Diphosphate + CMP-3-deoxy-D-manno-octulosonate (R03351, EC 2.7.7.38). Catalysed by 3-deoxy-manno-octulosonate cytidylyltransferase (CMP-KDO synthetase): kdsB (CGC50_10730).
  Octadecanoyl-[acyl-carrier protein] + H. pylori KDO2-lipid IVA <=> Stearoyl-KDO2-lipid IVA + Acyl-carrier protein (R12193, EC 2.3.1.-). Catalysed by Kdo2-lipid IVA lauroyltransferase/acyltransferase: CGC50_11740.
  D-Arabinose 5-phosphate <=> D-Ribulose 5-phosphate (R01530, EC 5.3.1.13). Catalysed by arabinose-5-phosphate isomerase: CGC50_09945.
  3-Deoxy-D-manno-octulosonyl-lipid IV(A) + CMP-3-deoxy-D-manno-octulosonate <=> Di[3-deoxy-D-manno-octulosonyl]-lipid IV(A) + CMP (R06285, EC 2.4.99.13). Catalysed by 3-deoxy-D-manno-octulosonic-acid transferase: CGC50_03165.

[Other genes on the map]
  CGC50_02960: hypothetical protein [K02847; EC 2.4.99.26]
